A KEGG organism pathway
Organism: Ctenopharyngodon idella (grass carp) (Eukaryotes > Animals > Fishes > Cypriniformes)
Genes are placed on KEGG's reference pathway by orthology. The organism may not use every step.

[Interactions and regulation (reference wiring, genes placed by orthology)]
rfng activates and inhibits notch1a/notch2/notch3.
notch1a/notch2/notch3 activates dtx3 group (dtx3, dtx2, dtx4a, dtx3lb.2, si:dkey-3h3.3, 127515948 [DTX], 127516217 [DTX], 127517459 [DTX], 127517460 [DTX]).
notch1a/notch2/notch3 is linked to rbpjl/rbpjb/rbpja via Notch intracellular domain.
rbpjl/rbpjb/rbpja induces expression of hes4 group (hes4, hes1, her12, her2, 127504918 [HES5], 127522532 [HES5], 127522755 [HES5]) and heyl/hey1/hey2.
rbpjl/rbpjb/rbpja binds snw1.
dlc/dll4 activates notch1a/notch2/notch3.
jag2b/jag2a activates and inhibits notch1a/notch2/notch3.
adam17b activates notch1a/notch2/notch3.
itcha/127505136 [ITCH]/127505588 [ITCH] inhibits notch1a/notch2/notch3 by ubiquitination.
The complex of aph1b/zgc:114200 + psen1/psen2 + psenen + ncstn activates notch1a/notch2/notch3.
The complex of crebbpb group (crebbpb, ep300b, crebbpa, ep300a) + maml1/zmp:0000001236/maml3 activates rbpjl/rbpjb/rbpja.
dvl3a group (dvl3a, dvl1a, dvl2, dvl1b, 127499988 [DVL], 127512658 [DVL]) inhibits notch1a/notch2/notch3.
si:ch1073-335m2.2 inhibits rbpjl/rbpjb/rbpja.
The complex of hdac1 + ctbp2a group (ctbp2a, ctbp2l, 127494027 [CTBP], 127494069 [CTBP]) inhibits rbpjl/rbpjb/rbpja.
hes4/hes1 inhibits rbpjl/rbpjb/rbpja.
The complex of hdac1 + tle3b/tle2a/tle2b inhibits rbpjl/rbpjb/rbpja.
The complex of hdac1 + cirsr + ncor2 inhibits rbpjl/rbpjb/rbpja.
atxn1a/atxn1l inhibits rbpjl/rbpjb/rbpja.

[Genes]
dvl3a (127497237): segment polarity protein dishevelled [K02353]
127499988: segment polarity protein dishevelled [K02353]
dvl1a (127504473): segment polarity protein dishevelled [K02353]
127512658: segment polarity protein dishevelled [K02353]
dvl2 (127516199): segment polarity protein dishevelled [K02353]
dvl1b (127522453): segment polarity protein dishevelled [K02353]
notch1a (127503610): neurogenic locus notch homolog protein 1 [K02599]
127494027: C-terminal binding protein [K04496; EC 1.1.1.428]
127494069: C-terminal binding protein [K04496; EC 1.1.1.428]
ctbp2a (127498887): C-terminal binding protein [K04496; EC 1.1.1.428]
ctbp2l (127523934): C-terminal binding protein [K04496; EC 1.1.1.428]
tle3b (127515220): groucho [K04497]
tle2a (127520474): groucho [K04497]
tle2b (127520475): groucho [K04497]
crebbpb (127507819): LOW QUALITY PROTEIN: CREB binding protein b [K04498; EC 2.3.1.48]
ep300b (127509763): histone acetyltransferase p300 isoform X1 [K04498; EC 2.3.1.48]
crebbpa (127520672): CREB-binding protein isoform X1 [K04498; EC 2.3.1.48]
ep300a (127524081): histone acetyltransferase p300 isoform X1 [K04498; EC 2.3.1.48]
psen1 (127498783): presenilin 1 [K04505; EC 3.4.23.-]
psen2 (127521384): presenilin 2 [K04522; EC 3.4.23.-]
127505136: E3 ubiquitin-protein ligase Itchy-like isoform X1 [K05632; EC 2.3.2.26]
127505588: E3 ubiquitin-protein ligase Itchy-like isoform X1 [K05632; EC 2.3.2.26]
itcha (127513935): itchy E3 ubiquitin protein ligase a isoform X1 [K05632; EC 2.3.2.26]
rfng (127523901): beta-1,3-N-acetylglucosaminyltransferase radical fringe [K05948; EC 2.4.1.222]
dlc (127495954): delta-like protein C [K06051]
dll4 (127502003): delta-like protein 4 [K06051]
rbpjl (127514392): recombining binding protein suppressor of hairless-like protein [K06053]
rbpjb (127516391): recombination signal binding protein for immunoglobulin kappa J region b [K06053]
rbpja (127518742): recombination signal binding protein for immunoglobulin kappa J region a isoform X1 [K06053]
hes4 (127505363): hairy-related 9 [K06054]
hes1 (127514702): hairy-related 6 [K06054]
127504918: transcription factor HES-5-like isoform X1 [K06055]
her12 (127504919): hairy-related 12 isoform X1 [K06055]
127522532: transcription factor HES-5-like [K06055]
her2 (127522754): hairy-related 2 [K06055]
127522755: transcription factor HES-5-like [K06055]
dtx3 (127504676): probable E3 ubiquitin-protein ligase DTX3 isoform X1 [K06058; EC 2.3.2.27]
si:dkey-3h3.3 (127512313): E3 ubiquitin-protein ligase DTX3L [K06058; EC 2.3.2.27]
dtx2 (127512374): probable E3 ubiquitin-protein ligase DTX2 isoform X1 [K06058; EC 2.3.2.27]
dtx4a (127515807): E3 ubiquitin-protein ligase DTX4a isoform X1 [K06058; EC 2.3.2.27]
127515948: E3 ubiquitin-protein ligase DTX4-like [K06058; EC 2.3.2.27]
127516217: E3 ubiquitin-protein ligase DTX4-like [K06058; EC 2.3.2.27]
127517459: E3 ubiquitin-protein ligase DTX1-like isoform X1 [K06058; EC 2.3.2.27]
127517460: E3 ubiquitin-protein ligase DTX1-like [K06058; EC 2.3.2.27]
dtx3lb.2 (127523066): E3 ubiquitin-protein ligase DTX3L isoform X1 [K06058; EC 2.3.2.27]
adam17b (127502958): disintegrin and metalloproteinase domain-containing protein 17 isoform X1 [K06059; EC 3.4.24.86]
maml1 (127494209): mastermind [K06061]
zmp:0000001236 (127495336): mastermind [K06061]
maml3 (127516488): mastermind [K06061]
snw1 (127502731): SNW domain-containing protein 1 [K06063]
ncor2 (127518086): nuclear receptor co-repressor 2 [K06065]
cirsr (127518962): CBF1 interacting corepressor [K06066]
hdac1 (127500811): histone deacetylase 1/2 [K06067; EC 3.5.1.98]
psenen (127495961): presenilin enhancer 2 [K06170]
ncstn (127496209): nicastrin [K06171]
aph1b (127516049): gamma-secretase subunit APH-1 [K06172]
zgc:114200 (127521128): gamma-secretase subunit APH-1 [K06172]
heyl (127501066): hairy/enhancer-of-split related with YRPW motif-like protein [K09091]
hey1 (127501555): hairy/enhancer-of-split related with YRPW motif protein 1 [K09091]
hey2 (127502446): hairy/enhancer-of-split related with YRPW motif protein 2 [K09091]
notch2 (127517225): Notch 2 [K20994]
notch3 (127510112): Notch 3 [K20995]
jag2b (127502422): protein jagged-2b isoform X1 [K21635]
jag2a (127525152): protein jagged-2 isoform X1 [K21635]
atxn1a (127500587): ataxin-1a [K23616]
atxn1l (127515165): ataxin-1-like isoform X1 [K23616]
si:ch1073-335m2.2 (127521330): Msx2-interacting protein [K25100]

Name of this pathway: Notch signaling pathway - Ctenopharyngodon idella (grass carp)
KEGG pathway cide04330
Class: Environmental Information Processing > Signal transduction
